Glycine and Serine Metabolism in Colwellia chukchiensis CGMCC1 9127
Subsystem of EMBL GEMs Colwellia chukchiensis CGMCC1 9127, a genome-scale metabolic model of Colwellia chukchiensis CGMCC1 9127. It holds 9 reactions and 11 genes.
The model file names no subsystems; reactions are grouped by the subsystem or pathway that their identifiers have in BiGG, VMH, KEGG or MetaCyc, so a group may be only a fragment of its pathway.

1. D-serine dehydrogenase (DSERDHr)
   NADP+ + D-Serine <-> 2-Aminomalonate semialdehyde + H+ + NADPH  (cytosol)
   Genes: WP_085285964.1

2. L-serine dehydrogenase (LSERDHr), EC 1.1.1.276
   NADP+ + L-Serine <-> 2-Aminomalonate semialdehyde + H+ + NADPH  (cytosol)
   Genes: WP_085285964.1 or WP_085285994.1

3. Phosphoglycerate dehydrogenase (PGCD), EC 1.1.1.95
   3-Phospho-D-glycerate + NAD+ -> 3-Phosphohydroxypyruvate + H+ + NADH  (cytosol)
   Genes: WP_085282454.1

4. Phosphoserine transaminase (PSERT), EC 2.6.1.52
   3-Phosphohydroxypyruvate + L-Glutamate -> 2-Oxoglutarate + O-Phospho-L-serine  (cytosol)
   Genes: WP_085284702.1

5. Phosphoserine phosphatase (L-serine) (PSP_L), EC 3.1.3.3
   H2O + O-Phospho-L-serine -> Phosphate + L-Serine  (cytosol)
   Genes: WP_085283316.1 or WP_085285621.1

6. Glycine hydroxymethyltransferase, reversible (GHMT2r), EC 2.1.2.1
   L-Serine + 5,6,7,8-Tetrahydrofolate <-> Glycine + H2O + 5,10-Methylenetetrahydrofolate  (cytosol)
   Genes: WP_085282187.1

7. Glycine C-acetyltransferase (GLYAT), EC 2.3.1.37
   Acetyl-CoA + Glycine <-> L-2-Amino-3-oxobutanoate + CoA  (cytosol)
   Genes: WP_085285492.1

8. L-serine deaminase (SERD_L), EC 4.3.1.19
   L-Serine -> Ammonium + Pyruvate  (cytosol)
   Genes: WP_085282992.1 or WP_085286010.1

9. L-threonine dehydrogenase (THRD), EC 1.1.1.103
   NAD+ + L-Threonine -> L-2-Amino-3-oxobutanoate + H+ + NADH  (cytosol)
   Genes: WP_085285491.1